Organism: Solanum tuberosum
Source: MapMan bin assignment (Mercator4 v7, UniTato)

1 (2):
Soltu.DM.01G006840, Soltu.DM.11G021660

2 (1):
Soltu.DM.02G026430

3 (1):
Soltu.DM.01G044790

LIG4-XRCC4 ligase complex (3):
Soltu.DM.07G006820, Soltu.DM.06G014780, Soltu.DM.07G006810

MapMan bin: DNA damage response > nonhomologous end-joining (NHEJ) repair > double-strand-break ligation
Identifier: 13.5.3
Parent bin: DNA damage response > nonhomologous end-joining (NHEJ) repair
Child terms with annotated genes: 13 > 5 > 3 > 1 (2); 13 > 5 > 3 > 2 (1); 13 > 5 > 3 > 3 (1); DNA damage response > nonhomologous end-joining (NHEJ) repair > double-strand-break ligation > LIG4-XRCC4 ligase complex (3)
